# Cyanoamino acid metabolism - Effusibacillus dendaii
KEGG pathway eff00460
Organism: Effusibacillus dendaii (Prokaryotes > Bacteria > Bacilli > Effusibacillus)
The steps and any description are KEGG's general ones. This genome's genes are matched to them by orthology.
Class: Metabolism > Metabolism of other amino acids

Reactions:
- Formamide => Ammonia. Formamide + H2O <=> Formate + Ammonia (R00524, EC 3.5.1.49). Catalysed by formamidase: skT53_00270, fmdA (skT53_09490).
- L-Asparagine => L-Aspartate. L-Asparagine + H2O <=> L-Aspartate + Ammonia (R00485, EC 3.5.1.1). Catalysed by L-asparaginase: ansA (skT53_03410).
- 3-Cyano-L-alanine => gamma-Glutamyl-beta-cyanoalanine. 3-Cyano-L-alanine + L-Glutamate <=> gamma-Glutamyl-beta-cyanoalanine + H2O (R03970, EC 2.3.2.2). Catalysed by gamma-glutamyltranspeptidase / glutathione hydrolase: skT53_25960.
- 3-Aminopropiononitrile => gamma-Glutamyl-beta-aminopropiononitrile. 3-Aminopropiononitrile + L-Glutamate <=> gamma-Glutamyl-beta-aminopropiononitrile + H2O (R03971, EC 2.3.2.2). Catalysed by gamma-glutamyltranspeptidase / glutathione hydrolase: skT53_25960.
- Glycine <=> L-Serine. 5,10-Methylenetetrahydrofolate + Glycine + H2O <=> Tetrahydrofolate + L-Serine (R00945, EC 2.1.2.1). Catalysed by glycine hydroxymethyltransferase: skT53_26540.
